Starch and sucrose metabolism in Asaia bogorensis NBRC 16594
Subsystem of EMBL GEMs Asaia bogorensis NBRC 16594, a genome-scale metabolic model of Asaia bogorensis NBRC 16594. It holds 3 reactions and 3 genes.
The model file names no subsystems; reactions are grouped by the subsystem or pathway that their identifiers have in BiGG, VMH, KEGG or MetaCyc, so a group may be only a fragment of its pathway.

1. Beta-glucosidase (BGLA), EC 3.2.1.74
   H2O + Cellobiose => 2 D-Glucose  (cytosol)
   Genes: WP_062165692.1

2. Alpha glucosidase (MALT), EC 3.2.1.20
   H2O + Maltose => 2 D-Glucose  (cytosol)
   Genes: WP_062164267.1

3. Alpha,alpha-trehalase (TREHe), EC 3.2.1.28
   H2O + Trehalose => 2 D-Glucose  (extracellular space)
   Genes: WP_083510904.1